Drug metabolism - cytochrome P450 - Balearica regulorum gibbericeps (East African grey crowned-crane)
KEGG pathway breg00982
Organism: Balearica regulorum gibbericeps (East African grey crowned-crane) (Eukaryotes > Animals > Birds > other Neoaves)
Derived from the reference map by orthology, which does not show that the pathway is active here.
Only part of this genome's gene assignments is listed here.
Class: Metabolism > Xenobiotics biodegradation and metabolism

## Reactions
Morphine (BAN) => Morphine-3-glucuronide. Morphine + UDP-glucuronate <=> Morphine-3-glucuronide + UDP (R08262, EC 2.4.1.17). Catalysed by glucuronosyltransferase: 104631863, UGT2A2 (104635119), 104637473, 104637474.
Morphine (BAN) => Morphine-6-glucuronide. Morphine + UDP-glucuronate <=> Morphine-6-glucuronide + UDP (R08263, EC 2.4.1.17). Catalysed by glucuronosyltransferase: 104631863, UGT2A2, 104637473, 104637474.
Codeine (USP) => Codeine-6-glucuronide. UDP-glucuronate + Codeine <=> UDP + Codeine-6-glucuronide (R08261, EC 2.4.1.17). Catalysed by glucuronosyltransferase: 104631863, UGT2A2, 104637473, 104637474.
Tamoxifen (INN) => Tamoxifen N-oxide. Tamoxifen + Oxygen + NADPH + H+ <=> Tamoxifen N-oxide + NADP+ + H2O (R08266, EC 1.14.13.8). Catalysed by dimethylaniline monooxygenase (N-oxide forming) / hypotaurine monooxygenase: FMO3 (104641852), FMO4 (104641853), 104641854.
Aldophosphamide => 4-Glutathionyl cyclophosphamide. Aldophosphamide + Glutathione <=> 4-Glutathionyl cyclophosphamide + H2O (R08280, EC 2.5.1.18). Catalysed by glutathione S-transferase: MGST3 (104629498), 104630001, 104630174, 104630932, MGST2 (104630960), 104631155, 104632194, GSTO1 (104636763), 104640550, 104640866, MGST1 (104641214); prostaglandin-H2 D-isomerase / glutathione transferase: HPGDS (104635870); glutathione S-transferase kappa 1: GSTK1 (104630211).
Aldophosphamide => Alcophosphamide. Aldophosphamide + NADH + H+ <=> Alcophosphamide + NAD+ (R08281, EC 1.1.1.1). Catalysed by S-(hydroxymethyl)glutathione dehydrogenase / alcohol dehydrogenase: ADH5 (104641459); alcohol dehydrogenase 1/7: 104641281, 104641282.
Aldophosphamide => Carboxyphosphamide. Aldophosphamide + NAD+ + H2O <=> Carboxyphosphamide + NADH + H+ (R08282, EC 1.2.1.5). Catalysed by aldehyde dehydrogenase (NAD(P)+): 104634770, 104641978.
Aldophosphamide => Carboxyphosphamide. Aldophosphamide + NADP+ + H2O <=> Carboxyphosphamide + NADPH + H+ (R08283, EC 1.2.1.5). Catalysed by aldehyde dehydrogenase (NAD(P)+): 104634770, 104641978.
2-Phenyl-1,3-propanediol monocarbamate => 3-Carbamoyl-2-phenylpropionaldehyde. 2-Phenyl-1,3-propanediol monocarbamate + NAD+ <=> 3-Carbamoyl-2-phenylpropionaldehyde + NADH + H+ (R08306, EC 1.1.1.1). Catalysed by S-(hydroxymethyl)glutathione dehydrogenase / alcohol dehydrogenase: ADH5; alcohol dehydrogenase 1/7: 104641281, 104641282.
3-Carbamoyl-2-phenylpropionaldehyde => 3-Carbamoyl-2-phenylpropionic acid. 3-Carbamoyl-2-phenylpropionaldehyde + NAD+ + H2O <=> 3-Carbamoyl-2-phenylpropionic acid + NADH + H+ (R08307, EC 1.2.1.5). Catalysed by aldehyde dehydrogenase (NAD(P)+): 104634770, 104641978.
4-Hydroxy-5-phenyltetrahydro-1,3-oxazin-2-one => 5-Phenyl-1,3-oxazinane-2,4-dione. 4-Hydroxy-5-phenyltetrahydro-1,3-oxazin-2-one + NAD+ <=> 5-Phenyl-1,3-oxazinane-2,4-dione + NADH + H+ (R08310, EC 1.1.1.1). Catalysed by S-(hydroxymethyl)glutathione dehydrogenase / alcohol dehydrogenase: ADH5; alcohol dehydrogenase 1/7: 104641281, 104641282.
Didemethylcitalopram => Citalopram aldehyde. Didemethylcitalopram + H2O + Oxygen <=> Citalopram aldehyde + Ammonia + Hydrogen peroxide (R08348, EC 1.4.3.4). Catalysed by monoamine oxidase: 104635932, 104635933.
Citalopram aldehyde => Citalopram propionic acid. Citalopram aldehyde + H2O + Oxygen <=> Citalopram propionic acid + Hydrogen peroxide (R08349, EC 1.2.3.1). Catalysed by aldehyde oxidase: AOX1 (104642657).
Demethylcitalopram => Citalopram aldehyde. Demethylcitalopram + Oxygen + H2O <=> Citalopram aldehyde + Methylamine + Hydrogen peroxide (R08347, EC 1.4.3.4). Catalysed by monoamine oxidase: 104635932, 104635933.
Citalopram (USP/INN) => Citalopram aldehyde. Citalopram + Oxygen + H2O <=> Citalopram aldehyde + Dimethylamine + Hydrogen peroxide (R08346, EC 1.4.3.4). Catalysed by monoamine oxidase: 104635932, 104635933.
